Protein modification > N-linked glycosylation > DPMS dolichol-phosphate-mannose synthase complex
Ostreococcus lucimarinus, MapMan bin assignment (Mercator4 X4, Ensembl Plants 39)

Identifier: 18.1.2
Parent bin: Protein modification > N-linked glycosylation
Child terms with annotated genes: Protein modification > N-linked glycosylation > DPMS dolichol-phosphate-mannose synthase complex > DPMS1 catalytic component (1)

Protein modification > N-linked glycosylation > DPMS dolichol-phosphate-mannose synthase complex > DPMS1 catalytic component (1):
OSTLU_32856
